Organism: Flaviflexus ciconiae. Proteins placed by automatic annotation (unreviewed entries).

Sub-pathway: L-leucine from 3-methyl-2-oxobutanoate
Step 1 of 4: 2-isopropylmalate synthase (EC 2.3.3.13). Genes: leuA (EJ997_04485, A0A3Q9G3K6)
  3-methyl-2-oxobutanoate + acetyl-CoA + H2O = (2S)-2-isopropylmalate + CoA + H(+) [RHEA:21524]
Step 2 of 4: 3-isopropylmalate dehydratase (EC 4.2.1.33). Genes: leuD (EJ997_05215, A0A3Q9G3H0), leuC (EJ997_05220, A0A3Q9G3N7)
  (2R,3S)-3-isopropylmalate = (2S)-2-isopropylmalate [RHEA:32287]
Step 3 of 4: 3-isopropylmalate dehydrogenase (EC 1.1.1.85). Genes: leuB (EJ997_06490, A0A3S9PXG9)
  (2R,3S)-3-isopropylmalate + NAD(+) = 4-methyl-2-oxopentanoate + CO2 + NADH [RHEA:32271]
Step 4 of 4: branched-chain-amino-acid transaminase (EC 2.6.1.42). Genes: EJ997_06485 (A0A3Q9G407)
  L-isoleucine + 2-oxoglutarate = (S)-3-methyl-2-oxopentanoate + L-glutamate [RHEA:24801]
  L-leucine + 2-oxoglutarate = 4-methyl-2-oxopentanoate + L-glutamate [RHEA:18321]
  L-valine + 2-oxoglutarate = 3-methyl-2-oxobutanoate + L-glutamate [RHEA:24813]

Pathway: L-leucine biosynthesis (amino-acid biosynthesis) in Flaviflexus ciconiae.
